Sesquiterpenoid and triterpenoid biosynthesis - Arabidopsis thaliana (thale cress)
KEGG pathway ath00909
Organism: Arabidopsis thaliana (thale cress) (Eukaryotes > Plants > Eudicots > Mustard family)
Class: Metabolism > Metabolism of terpenoids and polyketides

Sesquiterpenoids (C15 terpenoids) are a group of terpenoids consisting of three isoprene units. They are derive from farnesyl diphosphate (FPP) and can be cyclized to produce various skeletal structures. Sesquiterpenoid biosynthesis begins with the loss of diphosphate from FPP under the action of sesquiterpene synthesis enzymes, generating an allylic cation that is highly susceptible to intramolecular attacks. Cyclization of the farnesyl cation may take place onto either of the remaining double bonds with the result that 6-, 10-, or 11-membered rings may be formed. Many sesquiterpenoids have been isolated from plants, fungi, marine organisms, and Streptomyces species. This map shows a few examples of acyclic and cyclic sesquiterpenoids.

[Reactions]
  trans,trans-Farnesyl diphosphate => Presqualene diphosphate. 2 trans,trans-Farnesyl diphosphate <=> Diphosphate + Presqualene diphosphate (R00702, EC 2.5.1.21). Catalysed by farnesyl-diphosphate farnesyltransferase: SQS1 (AT4G34640), SQS2 (AT4G34650).
  Presqualene diphosphate => Squalene. Presqualene diphosphate + NADPH + H+ <=> Diphosphate + Squalene + NADP+ (R02872, EC 2.5.1.21). Catalysed by farnesyl-diphosphate farnesyltransferase: SQS1, SQS2.
  Squalene => (S)-2,3-Epoxysqualene. Squalene + Oxygen + [Reduced NADPH---hemoprotein reductase] <=> (S)-2,3-Epoxysqualene + [Oxidized NADPH---hemoprotein reductase] + H2O (R02874, EC 1.14.14.17). Catalysed by squalene monooxygenase: XF1 (AT1G58440), SQE2 (AT2G22830), SQE3 (AT4G37760), SQP2 (AT5G24140), SQP1 (AT5G24150), SQE6 (AT5G24160).
  (S)-2,3-Epoxysqualene <=> Lupeol (R06466, EC 5.4.99.41). Catalysed by lupeol synthase 2: LUP2 (AT1G78960); lupeol synthase 1: LUP1 (AT1G78970).
  (S)-2,3-Epoxysqualene <=> beta-Amyrin (R06469, EC 5.4.99.39). Catalysed by beta-amyrin synthase: BAS (AT1G78950); lupeol synthase 2: LUP2.
  (S)-2,3-Epoxysqualene <=> alpha-Amyrin (R06471, EC 5.4.99.40). Catalysed by lupeol synthase 2: LUP2.
  (S)-2,3-Epoxysqualene => Arabidiol. Arabidiol <=> (S)-2,3-Epoxysqualene + H2O (R09700, EC 4.2.1.124). Catalysed by arabidiol synthase: PEN1 (AT4G15340).
  (S)-2,3-Epoxysqualene <=> Thalianol (R09709, EC 5.4.99.31). Catalysed by thalianol synthase: THAS1 (AT5G48010).
  (S)-2,3-Epoxysqualene <=> Camelliol C (R09713, EC 5.4.99.38). Catalysed by camelliol C synthase: CAMS1 (AT1G78955).
  (S)-2,3-Epoxysqualene => Lupan-3beta,20-diol. Lupan-3beta,20-diol <=> (S)-2,3-Epoxysqualene + H2O (R09743, EC 4.2.1.128). Catalysed by lupeol synthase 1: LUP1.
  (S)-2,3-Epoxysqualene <=> alpha-seco-Amyrin (R09912, EC 5.4.99.52). Catalysed by seco-amyrin synthase: AT1G78500.
  (S)-2,3-Epoxysqualene <=> Marneral (R09913, EC 5.4.99.53). Catalysed by marneral synthase: MRN1 (AT5G42600).
  (S)-2,3-Epoxysqualene <=> beta-seco-Amyrin (R09914, EC 5.4.99.54). Catalysed by seco-amyrin synthase: AT1G78500.
  (S)-2,3-Epoxysqualene <=> Tirucalla-7,24-dien-3beta-ol (R09916, EC 5.4.99.56). Catalysed by tirucalladienol synthase: PEN3 (AT5G36150).
  (S)-2,3-Epoxysqualene <=> Baruol (R09917, EC 5.4.99.57). Catalysed by baruol synthase: BARS1 (AT4G15370).
  trans,trans-Farnesyl diphosphate => Humulene. trans,trans-Farnesyl diphosphate <=> Humulene + Diphosphate (R08373, EC 4.2.3.104). Catalysed by alpha-humulene/beta-caryophyllene synthase: TPS21 (AT5G23960).
  trans,trans-Farnesyl diphosphate => beta-Caryophyllene. trans,trans-Farnesyl diphosphate <=> beta-Caryophyllene + Diphosphate (R08541, EC 4.2.3.57). Catalysed by alpha-humulene/beta-caryophyllene synthase: TPS21.
  (2E,6E)-Farnesol => 2-trans,6-trans-Farnesal. (2E,6E)-Farnesol + NAD+ <=> 2-trans,6-trans-Farnesal + NADH + H+ (R10412, EC 1.1.1.354). Catalysed by NAD+-dependent farnesol dehydrogenase: FLDH (AT4G33360).
  trans,trans-Farnesyl diphosphate => (+)-alpha-Barbatene. trans,trans-Farnesyl diphosphate <=> (+)-alpha-Barbatene + Diphosphate (R09614, EC 4.2.3.69). Catalysed by (+)-alpha-barbatene/beta-chamigrene/thujopsene synthase: AT5G44630.
  trans,trans-Farnesyl diphosphate => gamma-Bisabolene. trans,trans-Farnesyl diphosphate <=> gamma-Bisabolene + Diphosphate (R09620, EC 4.2.3.40). Catalysed by (Z)-gamma-bisabolene synthase: TPS12 (AT4G13280), TPS13 (AT4G13300).
  trans,trans-Farnesyl diphosphate => (+)-beta-Chamigrene. trans,trans-Farnesyl diphosphate <=> (+)-beta-Chamigrene + Diphosphate (R10598, EC 4.2.3.78). Catalysed by (+)-alpha-barbatene/beta-chamigrene/thujopsene synthase: AT5G44630.
  trans,trans-Farnesyl diphosphate => (+)-Thujopsene. trans,trans-Farnesyl diphosphate <=> (+)-Thujopsene + Diphosphate (R10599, EC 4.2.3.79). Catalysed by (+)-alpha-barbatene/beta-chamigrene/thujopsene synthase: AT5G44630.

[Compounds on the reference map, across all species]
trans,trans-Farnesyl diphosphate; Squalene; (S)-2,3-Epoxysqualene; (2E,6E)-Farnesol; Pentalenene; Trichodiene; Aristolochene; (2Z,6E)-Farnesol; Presqualene diphosphate; 2-trans,6-trans-Farnesal; PR-toxin; Nivalenol; Tetrahymanol; Diplopterol; Diploptene; delta-Cadinene; Gossypol; alpha-Amyrin; beta-Amyrin; Lupeol; Taraxerol; Costunolide; Capsidiol; beta-Caryophyllene; alpha-Farnesene; beta-Farnesene; Germacrene B; Humulene; Longifolene; Nerolidol; beta-Selinene; Solavetivone; Vetispiradiene; Amorpha-4,11-diene; (+)-Germacrene A; (-)-Germacrene D; (1E,4S,5E,7R)-Germacra-1(10),5-dien-11-ol; (+)-epi-Isozizaene; Geosmin; (S)-beta-Bisabolene; gamma-Bisabolene; gamma-Humulene; (+)-Valencene; (5S)-Albaflavenol; Albaflavenone; (5R)-Albaflavenol; 8-epi-Cedrol; Germacra-1(10),4,11(13)-trien-12-ol; Germacrene A acid; 5-Epiaristolochene; Solavetivol; 24-Hydroxy-beta-amyrin; (+)-alpha-Santalene; (+)-alpha-Barbatene; (+)-delta-Selinene; (3R,6E)-Nerolidol; Germacrene C; (E)-gamma-Bisabolene; (E)-alpha-Bisabolene; (S)-beta-Macrocarpene; cis-Muurola-3,5-diene; Patchoulol; Isomultiflorenol; Cucurbitadienol; Protostadienol; Arabidiol; Dammarenediol-II; Thalianol; Germanicol; Dammara-20,24-diene; Camelliol C; Lupan-3beta,20-diol; (+)-beta-Chamigrene; Parkeol; Pentalen-13-al; (+)-beta-Caryophyllene; (+)-Caryolan-1-ol; 7-epi-alpha-Selinene; 5-epi-alpha-Selinene; Avermitilol; Achilleol B; alpha-seco-Amyrin; Marneral; beta-seco-Amyrin; Tirucalla-7,24-dien-3beta-ol; Baruol; (E)-2-epi-beta-Caryophyllene; (+)-epi-alpha-Bisabolol; (+)-Thujopsene

[Related pathways]
  Steroid biosynthesis; Terpenoid backbone biosynthesis

[References]
  Crock J et al. Isolation and bacterial expression of a sesquiterpene synthase cDNA clone from peppermint (Mentha x piperita, L.) that produces the aphid alarm pheromone (E)-beta-farnesene. Proc Natl Acad Sci U S A 94:12833-8 (1997) PMID:9371761
  Nagegowda DA et al. Two nearly identical terpene synthases catalyze the formation of nerolidol and linalool in snapdragon flowers. Plant J 55:224-39 (2008) doi:10.1111/j.1365-313X.2008.03496.x
  Bertea CM et al. Isoprenoid biosynthesis in Artemisia annua: cloning and heterologous expression of a germacrene A synthase from a glandular trichome cDNA library. Arch Biochem Biophys 448:3-12 (2006) doi:10.1016/j.abb.2006.02.026
  de Kraker JW et al. Biosynthesis of costunolide, dihydrocostunolide, and leucodin. Demonstration of cytochrome p450-catalyzed formation of the lactone ring present in sesquiterpene lactones of chicory. Plant Physiol 129:257-68 (2002) doi:10.1104/pp.010957
  Jaroszewski JW et al. On the botanical distribution of chiral forms of gossypol. Planta Med 58:454-8 (1992) doi:10.1055/s-2006-961512
  Steele CL et al. Sesquiterpene synthases from grand fir (Abies grandis). Comparison of constitutive and wound-induced activities, and cDNA isolation, characterization, and bacterial expression of delta-selinene synthase and gamma-humulene synthase. J Biol Chem 273:2078-89 (1998) PMID:9442047
  Fraga BM. Natural sesquiterpenoids. Nat Prod Rep 25:1180-209 (2008) doi:10.1039/b806216c
  Field B et al. Formation of plant metabolic gene clusters within dynamic chromosomal regions. Proc Natl Acad Sci U S A 108:16116-21 (2011) doi:10.1073/pnas.1109273108
  Field B and Osbourn AE. Metabolic diversification--independent assembly of operon-like gene clusters in different plants. Science 320:543-7 (2008) doi:10.1126/science.1154990
  Qi X et al. A gene cluster for secondary metabolism in oat: implications for the evolution of metabolic diversity in plants. Proc Natl Acad Sci U S A 101:8233-8 (2004) doi:10.1073/pnas.0401301101
